Folate transport and metabolism - Acinetobacter ursingii
KEGG pathway aug04981
Organism: Acinetobacter ursingii (Prokaryotes > Bacteria > other Gammaproteobacteria > Acinetobacter)
The steps and any description are KEGG's general ones. This genome's genes are matched to them by orthology.
Only part of this genome's gene assignments is listed here.
Class: Organismal Systems > Digestive system

[Genes]
- URS_1558: dihydrofolate reductase [K00287; EC 1.5.1.3]
- URS_2103: 5-methyltetrahydrofolate--homocysteine methyltransferase [K00548; EC 2.1.1.13]
- URS_1559: thymidylate synthase [K00560; EC 2.1.1.45]
- URS_2302: serine hydroxymethyltransferase [K00600; EC 2.1.2.1]
- URS_1991: 5-formyltetrahydrofolate cyclo-ligase [K01934; EC 6.3.3.2]
